Pantothenate/CoA biosynthesis in Methanomicrobium antiquum DSM 21220

Genome GCF_029633915.1 (Euryarchaeota); 7 of 13 orthologous groups present.

- PanE, Ketopantoate reductase (COG1893; EC 1.1.1.169): L1994_RS04910 (WP_278100566.1, 339 aa), L1994_RS06705 (WP_278098687.1, 311 aa)
- GadA, Aspartate 1-decarboxylase (COG0076; EC 4.1.1.11): L1994_RS09205 (WP_278099147.1, 365 aa)
- aPPS, Archaeal pantothenate synthetase (pantoate--beta-alanine ligase, ADP-forming) (COG1701; EC 6.3.2.44): L1994_RS06005 (WP_278100770.1, 253 aa)
- PoK, Archaeal pantoate kinase (COG1829; EC 2.7.1.169): L1994_RS06010 (WP_278100771.1, 286 aa)
- CoaBC, Phosphopantothenoylcysteine synthetase (COG0452; EC 4.1.1.36;EC 6.3.2.5): L1994_RS06015 (WP_278100772.1, 381 aa)
- CAB4, Phosphopantetheine adenylyltransferase (COG1019; EC 2.7.7.3): L1994_RS03555 (WP_278100314.1, 157 aa)
- CoaE, Dephospho-CoA kinase (COG0237; EC 2.7.1.24): L1994_RS05105 (WP_278100604.1, 182 aa)
Not found in this genome: PanB (COG0413), PanD (COG0853), PanC (COG0414), CoaA (COG1072), PanK (COG5146), CoaD (COG0669)
